Organism: Glycine max
Source: MapMan bin assignment (MapMan store resource 533)

Genes assigned to this bin (2):
- LOC100800543 (DNA-binding protein RHL1)
- LOC100817620 (DNA-binding protein RHL1)

MapMan bin: Cell division > meiotic recombination > meiotic double strand break initiation > meiotic topoisomerase-VI complex > accessory component RHL1
Identifier: 13.3.2.1.4
Parent bin: Cell division > meiotic recombination > meiotic double strand break initiation > meiotic topoisomerase-VI complex
